Pathway: Tyrosine metabolism - Leptospira biflexa serovar Patoc Patoc 1 (Paris)
KEGG pathway lbi00350
Organism: Leptospira biflexa serovar Patoc Patoc 1 (Paris) (Prokaryotes > Bacteria > Spirochaetota > Leptospira)
Projected from a reference pathway through KEGG orthologs, so not all of it need apply to this organism.
Class: Metabolism > Amino acid metabolism

## Reactions
* L-Tyrosine <=> 3-(4-Hydroxyphenyl)pyruvate. L-Tyrosine + 2-Oxoglutarate <=> 3-(4-Hydroxyphenyl)pyruvate + L-Glutamate (R00734, EC 2.6.1.1, 2.6.1.9). Catalysed by aspartate aminotransferase: aatA (LEPBI_I2543); histidinol-phosphate aminotransferase: hisC (LEPBI_I1846).
* Succinate semialdehyde => Succinate. Succinate semialdehyde + NAD+ + H2O <=> Succinate + NADH + H+ (R00713, EC 1.2.1.16). Catalysed by succinate-semialdehyde dehydrogenase / glutarate-semialdehyde dehydrogenase: gabD (LEPBI_I2654).
* Succinate semialdehyde => Succinate. Succinate semialdehyde + NADP+ + H2O <=> Succinate + NADPH + H+ (R00714, EC 1.2.1.16, 1.2.1.79). Catalysed by succinate-semialdehyde dehydrogenase / glutarate-semialdehyde dehydrogenase: gabD.
* 3,4-Dihydroxyphenylethyleneglycol <=> 3,4-Dihydroxymandelaldehyde. 3,4-Dihydroxyphenylethyleneglycol + NAD+ <=> 3,4-Dihydroxymandelaldehyde + NADH + H+ (R04880, EC 1.1.1.1). Catalysed by alcohol dehydrogenase, propanol-preferring: LEPBI_I3293.
